Nucleotide excision repair - Mycoplasmopsis synoviae 53
KEGG pathway msy03420
Organism: Mycoplasmopsis synoviae 53 (Prokaryotes > Bacteria > Mycoplasmatota > Mycoplasmopsis)
The steps and any description are KEGG's general ones. This genome's genes are matched to them by orthology.
Class: Genetic Information Processing > Replication and repair

Nucleotide excision repair (NER) is a mechanism to recognize and repair bulky DNA damage caused by compounds, environmental carcinogens, and exposure to UV-light. In humans hereditary defects in the NER pathway are linked to at least three diseases: xeroderma pigmentosum (XP), Cockayne syndrome (CS), and trichothiodystrophy (TTD). The repair of damaged DNA involves at least 30 polypeptides within two different sub-pathways of NER known as transcription-coupled repair (TCR-NER) and global genome repair (GGR-NER). TCR refers to the expedited repair of lesions located in the actively transcribed strand of genes by RNA polymerase II (RNAP II). In GGR-NER the first step of damage recognition involves XPC-hHR23B complex together with XPE complex (in prokaryotes, uvrAB complex). The following steps of GGR-NER and TCR-NER are similar.

Genes:
* lig (MS53_0567): DNA ligase (NAD+) [K01972; EC 6.5.1.2]
* pcrA (MS53_0544): ATP-dependent DNA helicase UvrD/PcrA/SRS2 [K03657; EC 5.6.2.4]
* uvrA (MS53_0022): excinuclease ABC subunit A [K03701]
* uvrB (MS53_0058): excinuclease ABC subunit B [K03702]
* uvrC (MS53_0271): excinuclease ABC subunit C [K03703]
